Senescence-associated secretory phenotype (SASP) (part 1 of 2)
Bos taurus pathway, WikiPathways WP3391
This pathway was inferred from Homo sapiens pathway WP3391.gpml (WP3391_r138014) with a 83.0% conversion rate.

The culture medium of senescent cells in enriched in secreted proteins when compared with the culture medium of quiescent i.e. presenescent cells and these secreted proteins constitute the so-called senescence-associated secretory phenotype (SASP), also known as the senescence messaging secretome (SMS). SASP components include inflammatory and immune-modulatory cytokines (e.g. IL6 and IL8), growth factors (e.g. IGFBPs), shed cell surface molecules (e.g. TNF receptors) and survival factors. While the SASP exhibits a wide ranging profile, it is not significantly affected by the type of senescence trigger (oncogenic signalling, oxidative stress or DNA damage) or the cell type (epithelial vs. mesenchymal) (Coppe et al. 2008). However, as both oxidative stress and oncogenic signaling induce DNA damage, the persistent DNA damage may be a deciding SASP initiator (Rodier et al. 2009). SASP components function in an autocrine manner, reinforcing the senescent phenotype (Kuilman et al. 2008, Acosta et al. 2008), and in the paracrine manner, where they may promote epithelial-to-mesenchymal transition (EMT) and malignancy in the nearby premalignant or malignant cells (Coppe et al. 2008). Interleukin-1-alpha (IL1A), a minor SASP component whose transcription is stimulated by the AP-1 (FOS:JUN) complex (Bailly et al. 1996), can cause paracrine senescence through IL1 and inflammasome signaling (Acosta et al. 2013). Here, transcriptional regulatory processes that mediate the SASP are annotated. DNA damage triggers ATM-mediated activation of TP53, resulting in the increased level of CDKN1A (p21). CDKN1A-mediated inhibition of CDK2 prevents phosphorylation and inactivation of the Cdh1:APC/C complex, allowing it to ubiquitinate and target for degradation EHMT1 and EHMT2 histone methyltransferases. As EHMT1 and EHMT2 methylate and silence the promoters of IL6 and IL8 genes, degradation of these methyltransferases relieves the inhibition of IL6 and IL8 transcription (Takahashi et al. 2012). In addition, oncogenic RAS signaling activates the CEBPB (C/EBP-beta) transcription factor (Nakajima et al. 1993, Lee et al. 2010), which binds promoters of IL6 and IL8 genes and stimulates their transcription (Kuilman et al. 2008, Lee et al. 2010). CEBPB also stimulates the transcription of CDKN2B (p15-INK4B), reinforcing the cell cycle arrest (Kuilman et al. 2008). CEBPB transcription factor has three isoforms, due to three alternative translation start sites. The CEBPB-1 isoform (C/EBP-beta-1) seems to be exclusively involved in growth arrest and senescence, while the CEBPB-2 (C/EBP-beta-2) isoform may promote cellular proliferation (Atwood and Sealy 2010 and 2011). IL6 signaling stimulates the transcription of CEBPB (Niehof et al. 2001), creating a positive feedback loop (Kuilman et al. 2009, Lee et al. 2010). NF-kappa-B transcription factor is also activated in senescence (Chien et al. 2011) through IL1 signaling (Jimi et al. 1996, Hartupee et al. 2008, Orjalo et al. 2009). NF-kappa-B binds IL6 and IL8 promoters and cooperates with CEBPB transcription factor in the induction of IL6 and IL8 transcription (Matsusaka et al. 1993, Acosta et al. 2008). Besides IL6 and IL8, their receptors are also upregulated in senescence (Kuilman et al. 2008, Acosta et al. 2008) and IL6 and IL8 may be master regulators of the SASP. IGFBP7 is also an SASP component that is upregulated in response to oncogenic RAS-RAF-MAPK signaling and oxidative stress, as its transcription is directly stimulated by the AP-1 (JUN:FOS) transcription factor. IGFBP7 negatively regulates RAS-RAF (BRAF)-MAPK signaling and is important for the establishment of senescence in melanocytes (Wajapeyee et al. 2008). Please refer to Young and Narita 2009 for a recent review.
 View original pathway at Reactome.

Steps of the pathway:
- CEBPB is converted to p-T235,S321-CEBPB homodimer (Reactome R-HSA-3857336; RSK1/2/3-mediated phosphorylation of CEBPB promotes the formation of CEBPB homodimers which are active as transcription factors (Lee, Miller et al. 2010; Lee, Shuman et al. 2010).; PMID 20351173, 20452968)
- ATP + Cyclin A:phospho-Cdk(Thr 160):Cdh1:phosho-APC/C complex is converted to Cyclin A:phospho-Cdk2(Thr 160):phospho-Cdh1:phospho-APC/C complex + ADP (catalysed by Cyclin A:phospho-Cdk(Thr 160):Cdh1:phosho-APC/C complex; inhibited by Cyclin A:Cdk2:p21/p27 complex; Reactome R-HSA-3788705; At the G1/S transition, the Cdh1 (FZR1) subunit of the APC/C:Cdh1 complex is phosphorylated by Cyclin A:Cdk2 (CCNA:CDK2) and dissociates from APC/C. This inactivates APC/C and permits the accumulation of cell cycle proteins required for DNA synthesis and entry into mitosis (Lukas et al. 1999). Activation of the ATM kinase by DNA damage in the form of double strand breaks results in TP53-mediated induction of CDKN1A (p21) expression. CDKN1A binds CCNA:CDK2 complex and prevents it from phosphorylating Cdh1 (Takahashi et al. 2012).; PMID 10548110, 22178396)
- AdoMet + IL6 gene:Nucleosome is converted to IL6 gene:Nucleosome-H3K9Me2 + AdoHcy (catalysed by EHMT1:EHMT2; Reactome R-HSA-3788748; EHMT1 (GLP) and EHMT2 (G9a) histone methyltransferases dimethylate histone H3 (HIST1H3A) on lysine residue 10, creating an H3K9Me2 mark on nucleosomes associated with the IL6 promoter (Takahashi et al. 2012).; PMID 22178396)
- ATP + CEBPB is converted to ADP + CEBPB (catalysed by p-T,Y MAPK dimers; Reactome R-HSA-3857329; Phosphorylation of CEBPB (C/EBP-beta) transcription factor on threonine residue T235 happens downstream of activated RAS, is mediated by MAPKs - likely MAPK3 (ERK1) and MAPK1 (ERK2), and positively affects CEBPB-mediated transcription of IL6 (Nakajima et al. 1993).; PMID 8384717)
- IL8 gene:Nucleosome + AdoMet is converted to AdoHcy + IL8 gene:Nucleosome-H3K9Me2 (catalysed by EHMT1:EHMT2; Reactome R-HSA-3788745; EHMT1 (GLP) and EHMT2 (G9a) histone methyltransferases dimethylate histone H3 (HIST1H3A) on lysine residue 10, creating an H3K9Me2 mark on nucleosomes associated with the IL8 promoter (Takahashi et al. 2012).; PMID 22178396)
- ATP + Ribosomal protein S6 kinase is converted to Phospho-Ribosomal protein S6 kinase + ADP (catalysed by p-MAPK3/MAPK1/MAPK7 dimers; Reactome R-HSA-198746; The p90 ribosomal S6 kinases (RSK1-4) comprise a family of serine/threonine kinases that lie at the terminus of the ERK pathway. RSK family members are unusual among serine/threonine kinases in that they contain two distinct kinase domains, both of which are catalytically functional . The C-terminal kinase domain is believed to be involved in autophosphorylation, a critical step in RSK activation, whereas the N-terminal kinase domain, which is homologous to members of the AGC superfamily of kinases, is responsible for the phosphorylation of all known exogenous substrates of RSK. RSKs can be activated by the ERKs (ERK1, 2, 5) in the cytoplasm as well as in the nucleus, they both have cytoplasmic and nuclear substrates, and they are able to move from nucleus to cytoplasm. Efficient RSK activation by ERKs requires its interaction through a docking site located near the RSK C terminus. The mechanism of RSK activation has been studied mainly with regard to ERK1 and ERK2. RSK activation leads to the phosphorylation of four essential residues Ser239, Ser381, Ser398, and Thr590, and two additional sites, Thr377 and Ser749 (the amino acid numbering refers to RSK1). ERK is thought to play at least two roles in RSK1 activation. First, activated ERK phosphorylates RSK1 on Thr590, and possibly on Thr377 and Ser381, and second, ERK brings RSK1 into close proximity to membrane-associated kinases that may phosphorylate RSK1 on Ser381 and Ser398. Moreover, RSKs and ERK1/2 form a complex that transiently dissociates upon growth factor signalling. Complex dissociation requires phosphorylation of RSK1 serine 749, a growth factor regulated phosphorylation site located near the ERK docking site. Serine 749 is phosphorylated by the N-terminal kinase domain of RSK1 itself. ERK1/2 docking to RSK2 and RSK3 is also regulated in a similar way. The length of RSK activation following growth factor stimulation depends on the duration of the RSK/ERK complex, which, in turn, differs among the different RSK isoforms. RSK1 and RSK2 readily dissociate from ERK1/2 following growth factor stimulation stimulation, but RSK3 remains associated with active ERK1/2 longer, and also remains active longer than RSK1 and RSK2.; PMID 16626623, 12832467)
- CEBPB + ATP is converted to ADP + CEBPB (catalysed by Phospho-Ribosomal protein S6 kinase; Reactome R-HSA-3857328; Phosphorylation of CEBPB (C/EBP-beta) serine residue S321 by ERK1/2-activated RSK1, RSK2 or RSK3, downstream of activated RAS, is necessary for the relief of CEBPB autoinhibiton (Lee et al. 2010). Phosphorylation on other sites may also be involved in CEBPB activation.; PMID 20351173)
- CEBPB is converted to CEBPB (promoted by p-Y705-STAT3 dimer; Reactome R-HSA-3858387; STAT3, activated by IL6 signaling cascade, is necessary for CEBPB transcription, but direct binding of STAT3 to the CEBPB promoter has not been demonstrated (Niehof et al. 2001). As CEBPB activates IL6 transcription in response to oncogenic RAS signaling, and IL6 activates CEBPB transcription (Niehof et al. 2001, Kuilman et al. 2008, Lee et al. 2010), a positive feedback loop exists between CEBPB and IL6.; PMID 11114305, 18555778, 20351173)
- CDKN2B is converted to CDKN2B (promoted by p-T235,S321-CEBPB:CDKN2B Gene; Reactome R-HSA-3857348; Once bound to the CDKN2B promoter, CEBPB stimulates CKDN2B transcription, contributing to cell cycle arrest in oncogene induced senescence (Kuilman et al. 2008). In addition, since CEBPB expression is stimulated by IL6 signaling, with IL6 itself being a transcriptional target of CEBPB (Neihof et al. 2001, Kuilman et al. 2008, Lee et al. 2010), IL6-CEBPB-CDKN2B axis provides an autocrine SASP-mediated growth arrest mechanism.; PMID 18555778)
- p-T235,S321-CEBPB homodimer + CDKN2B is converted to p-T235,S321-CEBPB:CDKN2B Gene (Reactome R-HSA-3857345; The CEBPB transcription factor, activated by oncogenic RAS signaling, binds the CDKN2B promoter (Kuilman et al. 2008).; PMID 18555778)
- INK4 + CDK4,CDK6 is converted to CDK4,CDK6:INK4 (Reactome R-HSA-182594; Prior to mitogen activation, the inhibitory proteins of the INK4 family (p15, p16, p18, and p19) associate with the catalytic domains of free CDK4 and CDK6, preventing their association with D type cyclins (CCND1, CCND2 and CCND3), and thus their activation and their inhibitory phosphorylation of the RB family (Serrano et al. 1993, Hannon and Beach 1994, Guan et al. 1994, Guan et al. 1996, Parry et al. 1995). Inactivation and defects of RB1 strongly upregulate p16INK4A (Parry et al. 1995).; PMID 8259215, 8078588, 8001816, 8741839, 7859739)
- IL6 + NFKB1(1-433):RELA + p-T235,S321-CEBPB homodimer is converted to p-T235,S321-CEBPB:NF-kB:IL6 gene (Reactome R-HSA-3857305; RSK6A1/2/3-mediated phosphorylation of CEBPB downstream of activated RAS stimulates CEBPB homodimerization and DNA binding (Lee, Shuman et al. 2010) and, specifically, RAS-induced CEBPB activation stimulates CEBPB binding to the IL6 promoter (Kuilman et al. 2008; Lee, Shuman et al. 2010). RAS-activated CEBPB is able to recruit additional transcription activators, such as EP300, to the IL6 promoter (Lee, Miller et al. 2010). NFKB transcription complex, activated by interleukin-1-alpha (IL1A) signaling (Jimi et al. 1996, Hartupee et al. 2008, Orjalo et al. 2009), also binds the promoter of the IL6 gene (Shimizu et al. 1990, Libermann and Baltimore 1990) and cooperates with CEBPB in the activation of IL6 transcription (Matsusaka et al. 1993).; PMID 20452968, 20351173, 18555778, 8234276, 2183031, 2405250, 8617720, 18411265, 19805069)
- CCNA:p-T160-CDK2 + Cdh1:phospho-APC/C complex is converted to Cyclin A:phospho-Cdk(Thr 160):Cdh1:phosho-APC/C complex (inhibited by Cyclin A:Cdk2:p21/p27 complex; Reactome R-HSA-3788708; Cyclin A-Cdk2 (CCNA:CDK2) prevents unscheduled APC reactivation during S phase by binding and subsequently phosphorylating FZR1 (Cdh1). Phosphorylation-dependent dissociation of the Cdh1-activating subunit inhibits the APC/C (Sorensen et al. 2001). DNA damage activates ATM kinase, resulting in TP53-mediated induction of CDKN1A (p21) expression. CDKN1A binds CCNA:CDK2 complex and prevents its association with Cdh1 (Takahashi et al. 2012).; PMID 11340163, 22178396)
- IL6 is converted to IL6 (promoted by p-T235,S321-CEBPB:NF-kB:IL6 gene; inhibited by EHMT1:EHMT2, VENTX:IL6 Gene; Reactome R-HSA-3790130; Methylation of the IL6 promoter by EHMT1:EHMT2 (GLP:G9a) histone methyltransferases inhibits IL6 transcription, while Cdh1:APC/C-mediated degradation of EHTM1:EHTM2 downstream of the ATM-TP53-CDKN1A axis stimulates IL6 transcription (Takahashi et al. 2012). Oncogenic RAS signaling stimulates activation of the CEBPB transcription factor (C/EBP-beta) which binds IL6 promoter and stimulates IL6 transcription (Kuilman et al. 2008, Lee et al. 2010). NF kappa B transcription factor is also activated in senescent cells (Chien et al. 2011) through interleukin-1-alpha (IL1A) signaling (Jimi et al. 1996, Hartupee et al. 2008, Orjalo et al. 2009), and it cooperates with CEBPB in the activation of IL6 transcription (Shimizu et al. 1990, Libermann and Baltimore 1990, Matsusaka et al. 1993, Acosta et al. 2008). Autocrine IL6 signaling stimulates CEBPB expression (Kuilman et al. 2008), creating a positive feedback loop. STAT3, activated by IL6 signaling cascade is necessary for CEBPB transcription, but the direct binding of STAT3 to the CEBPB promoter has not been demonstrated (Niehof et al. 2001). VENTX inhibits transcription of the Interleukin-6 (IL6) gene, thus promoting differentiation of primary monocytes into dendritic cells (Wu et al. 2014). The NFKB complex which competes with VENTX for binding to the IL6 gene promoter (Wu et al. 2014). It is not known whether histone H3K9 dimethylation at the VENTX promoter (Takahashi et al. 2012) is involved in VENTX-mediated transcriptional repression of IL6.; PMID 22178396, 18555778, 20351173, 20452968, 11114305, 21979375, 18555777, 8234276, 2405250, 2183031, 8617720, 18411265, 19805069, 24706756)
- EHMT1:EHMT2 + Cdh1:phospho-APC/C complex is converted to EHMT1:EHMT2:Cdh1:p-APC/C (Reactome R-HSA-3788725; Cdh1 (FZR1) is able to bind both G9a (EHMT2) and GLP (EHMT1) (Takahashi et al. 2012). EHMT1 and EHMT2 histone methyltransferases were shown to function as a heterodimer in vivo (Tachibana et al. 2005).; PMID 22178396, 15774718)
- NFKB1(1-433):RELA + CXCL8 + p-T235,S321-CEBPB homodimer is converted to p-T235,S321-CEBPB:NF-kB:IL8 Gene (Reactome R-HSA-3857308; RAS-mediated activation of CEBPB (C/EBP-beta) stimulates CEBPB binding to the IL8 promoter (Kuilman et al. 2008). NFKB transcription complex, activated by interleukin-1-alpha (IL1A) signaling (Jimi et al. 1996, Hartupee et al. 2008, Orjalo et al. 2009), also binds the promoter of the IL8 gene (Kunsch and Rosen 1993) and cooperates with CEBPB in the activation of IL8 transcription (Matsusaka et al. 1993, Stein and Baldwin 1993).; PMID 18555778, 8234276, 8413215, 8413306, 8617720, 18411265, 19805069)
- CXCL8 is converted to CXCL8 (promoted by p-T235,S321-CEBPB:NF-kB:IL8 Gene; inhibited by EHMT1:EHMT2; Reactome R-HSA-3790137; Methylation of the IL8 promoter by EHMT1:EHMT2 (GLP:G9a) histone methyltransferases inhibits IL8 transcription, while Cdh1:APC/C-mediated degradation of EHTM1:EHTM2 downstream of the ATM-TP53-CDKN1A axis stimulates IL8 transcription (Takahashi et al. 2012). CEBPB transcription factor, activated by oncogenic RAS signaling, binds IL8 promoter and stimulates IL8 transcription (Kuilman et al. 2008). The NF-kappa-B transcription factor is also activated in senescent cells (Chien et al. 2011) through interleukin-1-alpha (IL1A) signaling (Jimi et al. 1996, Hartupee et al. 2008, Orjalo et al. 2009), and it cooperates with CEBPB in the activation of IL8 transcription (Kunsch and Rosen 1993, Stein and Baldwin 1993, Matsusaka et al. 1993, Acosta et al. 2008).; PMID 22178396, 18555778, 21979375, 18555777, 8234276, 8413215, 8413306, 8617720, 18411265, 19805069)
- Ub + EHMT1:EHMT2:Cdh1:p-APC/C is converted to Ub-EHMT1:Ub-EHMT2:Cdh1:p-APC/C (catalysed by EHMT1:EHMT2:Cdh1:p-APC/C; Reactome R-HSA-3788724; Cdh1:APC/C complex, stabilized by the DNA damage-induced ATM-TP53-CDKN1A axis, ubiquitinates EHMT1 (GLP) and EHMT2 (G9a) histone methyltransferases, targeting them for degradation (Takahashi et al. 2012).; PMID 22178396)
- IL1A is converted to IL1A (promoted by p-2S-JUN:p-2S,2T-FOS:IL1A gene; Reactome R-HSA-4568740; The AP-1 complex (FOS:JUN) binds IL1A promoter and stimulates IL1A transcription (Bailly et al. 1996 Alheim et al. 1996, Burleson et al. 1996, Huang et al. 1999, Niu et al. 2004, Moerman-Herzog and Barger 2012, Murakami et al. 2013).; PMID 10432220, 22634325, 8939459, 8884985, 8688489, 23846687, 14679213)
- p-2S-cJUN:p-2S,2T-cFOS + IL1A is converted to p-2S-JUN:p-2S,2T-FOS:IL1A gene (Reactome R-HSA-4568737; The promoter of the interleukin 1-alpha (IL1A) gene contains AP-1 binding sites which are occupied by the AP-1 (FOS:JUN) complex, resulting in the stimulation of IL1A transcription (Bailly et al. 1996 Alheim et al. 1996, Burleson et al. 1996, Huang et al. 1999, Niu et al. 2004, Moerman-Herzog and Barger 2012, Murakami et al. 2013).; PMID 10432220, 22634325, 8939459, 8884985, 8688489, 23846687, 14679213)
- p-2S-cJUN:p-2S,2T-cFOS + IGFBP7 is converted to p-2S-JUN:p-2S,2T-FOS:IGFBP7 Gene (Reactome R-HSA-3797196; FOS:JUN (AP-1) transcription factor, formed in response to oncogenic RAF-MAPK signaling which also triggers oxidative stress, binds the promoter of IGFBP7 gene (Wajapeyee et al. 2008).; PMID 18267069)
- IGFBP7 is converted to IGFBP7 (promoted by p-2S-JUN:p-2S,2T-FOS:IGFBP7 Gene; Reactome R-HSA-3797202; FOS:JUN (AP-1) transcription factor stimulates the transcription of IGFBP7 gene. IGFBP7 is a component of the senescence-associated secretory phenotype (SASP) and is secreted by senescent melanocytes in which the senescence is induced by the expression of oncogenic BRAF V600E. The BRAF V600E-mediated induction of IGFBP7 expression is AP-1 dependent. The conditioned medium harvested from BRAF V600E senescent melanocytes is able to inhibit cellular proliferation and induce senescence of naive melanocytes only when IGFBP7 is present in the medium (Wajapeyee et al. 2008).; PMID 18267069)

Also drawn, without a connecting line: (CDK6, CDK4); CCNA1:CDK2:CCNA2 complex; (RPS6KA2, RPS6KA3, RPS6KA1); CCNA1:CCNA2:UBE2E1:ANAPC5:UBE2S:ANAPC4:CDC16:ANAPC15:CDC23:ANAPC2:CDC27:ANAPC1:UBE2D1:ANAPC11:UBE2C:FZR1:CDK2:ANAPC10:CDC26:ANAPC7:ANAPC16 complex; CEBPB:CDKN2B complex; EHMT2:EHMT1 complex; CEBPB; CDKN2C:CDKN2B:CDK6:CDKN2D:CDK4:p16INK4A complex; JUN:FOS:IL1A complex; FOS:JUN:IGFBP7 complex; UBE2S:UBE2E1:ANAPC1:CDC16:CDC23:CCNA1:ANAPC15:ANAPC11:UBE2C:FZR1:ANAPC5:ANAPC4:ANAPC16:ANAPC7:CDK2:CDC27:ANAPC2:CDC26:CCNA2:UBE2D1:ANAPC10 complex; IL6:H2BC12:HIST1H2BB:HIST1H2AB (LOC524236):H2AZ2:HIST2H2AA3:HIST1H2BL:HIST1H2BA:H2AC1:HIST1H2BO:HIST1H2BH:H2BC15:HIST1H2BM:Me2K10-HIST1H3A:Me2K-10-HIST2H3A:H2AC6:HIST2H2BE:HIST1H4:H2BC5:H2BC13:H2AC19:H2BU1:Me2K-10-H3F3A:H2AFZ:H2BC11:HIST1H2AJ:H2AJ:H2BFS:H2AC12:H2AFB1 (LOC528006) complex; JUN:FOS complex; ANAPC10:UBE2E1:ANAPC11:ANAPC1:CDC23:ANAPC15:UBE2S:ANAPC2:UBE2D1:CDC26:CDC27:ANAPC4:FZR1:CDC16:ANAPC7:ANAPC16:ANAPC5:UBE2C complex; IL6:HIST1H2AB (LOC524236):H2AJ:H2AC6:H2BFS:H2AC12:HIST1H2BA:H2BC5:H2AC19:H2BC12:HIST1H3A:HIST1H2BL:H2AFZ:HIST2H2BE:H2BC15:H2BC11:HIST1H2BO:HIST1H2BB:H3F3A:H2AFB1 (LOC528006):H2AZ2:HIST1H2BH:HIST2H2AA3:HIST1H4:HIST2H3A:H2AC1:HIST1H2AJ:H2BC13:HIST1H2BM:H2BU1 complex; (p16INK4A, CDKN2B, CDKN2D, CDKN2C); ANAPC16:ANAPC15:ANAPC4:ANAPC5:CDC26:ANAPC2:CDC23:ANAPC10:ANAPC1:EHMT2:CDC16:UBE2C:EHMT1:ANAPC7:UBE2S:UBE2D1:CDC27:ANAPC11:FZR1:UBE2E1 complex; STAT3; RELA:NFKB1 complex; (RPS6KA3, RPS6KA2, RPS6KA1); (RPS27A(1-76), UBC, UBA52, UBB); IL6:VENTX complex; (MAPK3, MAPK1, MAPK7); CXCL8:HIST2H2BE:H2AZ2:H3F3A:H2AC6:HIST1H2BL:HIST1H2BM:H2AC1:HIST2H3A:HIST1H2AJ:H2AC12:H2AJ:HIST1H2BA:H2BC11:HIST1H2BB:HIST1H2AB (LOC524236):H2BC15:H2BC12:H2AFZ:H2BC13:HIST1H2BH:HIST2H2AA3:H2BU1:H2BFS:H2BC5:H2AFB1 (LOC528006):HIST1H2BO:HIST1H3A:HIST1H4:H2AC19 complex; ANAPC15:9xUBC:UBE2C:UBE2D1:RPS27A(1-76):ANAPC1:ANAPC16:3xUBB:ANAPC5:UBE2S:CDC27:ANAPC7:CDC16:ANAPC2:EHMT1:CDC23:EHMT2:ANAPC11:CDC26:UBA52:UBE2E1:ANAPC4:ANAPC10:FZR1 complex; CDKN1B:CCNA1:CDKN1A:CCNA2:CDK2 complex; (MAPK1, MAPK3); RELA:IL6:NFKB1:CEBPB complex; RELA:CEBPB:CXCL8:NFKB1 complex; H2BC5:H2AZ2:H2AC6:H2AJ:Me2K-10-HIST2H3A:H2AFZ:H2AC12:CXCL8:HIST2H2BE:HIST1H2BL:H2BC13:HIST1H2BM:H2AFB1 (LOC528006):HIST1H2BA:HIST1H2BB:HIST1H2AJ:HIST1H4:Me2K10-HIST1H3A:H2BFS:H2AC1:HIST1H2BH:H2AC19:HIST1H2AB (LOC524236):Me2K-10-H3F3A:H2BC15:HIST1H2BO:HIST2H2AA3:H2BC12:H2BC11:H2BU1 complex

Gene products (67): ANAPC15, IL6, ANAPC16, CXCL8, UBE2S, CEBPB, LOC524236, UBC, UBE2C, CCNA1, H2AJ, H2BC5, UBE2E1, H2BC12, H2AZ2, ANAPC10, H2AC6, UBE2D1, ANAPC4, ANAPC1, CDC16, JUN, ANAPC11, CDC23, MAPK3, CCNA2, UBA52, H2AC12, CDKN2C, HIST1H2BA, RPS6KA3, Me2K-10-HIST2H3A, FOS, IL1A, ANAPC5, CDC26, CDKN2B, H2AC19, RPS6KA2, H2AC1, ANAPC2, UBB, HIST2H3A, H2AFZ, CDC27, MAPK1, CDKN1B, CDK6, EHMT2, ANAPC7, H2BC13, RELA, H2BC11, FZR1, CDKN2D, H2BC15, LOC528006, CDK4, EHMT1, CDK2, H2BU1, NFKB1, CDKN1A, IGFBP7, STAT3, RPS6KA1, MAPK7

Small molecules: ATP (CHEBI:30616), ADP (CHEBI:456216), AdoMet (CHEBI:15414), AdoHcy (CHEBI:16680)

Linked pathways: Interleukin-6 family signaling; Oncogenic MAPK signaling; DNA Damage/Telomere Stress Induced Senescence; Transcriptional Regulation by VENTX; Oncogene Induced Senescence; Oxidative Stress Induced Senescence; Interleukin-1 family signaling
Notes on components:
- [Interleukin-6 family signaling]: The interleukin-6 (IL6) family of cytokines includes IL6, IL11, IL27, leukemia inhibitory factor (LIF), oncostatin M (OSM), ciliary neurotrophic factor (CNTF), cardiotrophin 1 and 2 (CT-1) and cardiotrophin-like cytokine (CLC) (Heinrich et al. 2003, Pflanz et al. 2002). The latest addition to this family is IL31, discovered in 2004 (Dillon et al. 2004). The family is defined largely by the shared use of the common signal transducing receptor Interleukin-6 receptor subunit beta (IL6ST, gp130). The IL31 receptor uniquely does not include this subunit, instead it uses the related IL31RA. The members of the IL6 family share very low sequence homology but are structurally highly related, forming anti-parallel four-helix bundles with a characteristic "up-up-down-down" topology (Rozwarski et al. 1994, Cornelissen et al. 2012).

Although each member of the IL6 family signals through a distinct receptor complex, their underlying signaling mechanisms are similar. Assembly of the receptor complex is followed by activation of receptor-associated Janus kinases (JAKs), believed to be constitutively associated with the receptor subunits.Activation of JAKs initiates downstream cytoplasmic signaling cascades that involve recruitment and phosphorylation of transcription factors of the Signal transducer and activator of transcription (STAT) family, which dimerize and translocate to the nucleus where they bind enhancer elements of target genes leading to transcriptional activation (Nakashima & Taga 1998).

Negative regulators of IL6 signaling include Suppressor of cytokine signals (SOCS) family members and PTPN11 (SHP-2).

IL6 is a pleiotropic cytokine with roles in processes including immune regulation, hematopoiesis, inflammation, oncogenesis, metabolic control and sleep. 

IL6 and IL11 bind their corresponding specific receptors IL6R and IL11R respectively, resulting in dimeric complexes that subsequently associate with IL6ST, leading to IL6ST homodimer formation (in a hexameric or higher order complex) and signal initiation. IL6R alpha exists in transmembrane and soluble forms. The transmembrane form is mainly expressed by hepatocytes, neutrophils, monocytes/macrophages, and some lymphocytes. Soluble forms of IL6R (sIL6R) are also expressed by these cells. Two major mechanisms for the production of sIL6R have been proposed. Alternative splicing generates a transcript lacking the transmembrane domain by using splicing donor and acceptor sites that flank the transmembrane domain coding region. This also introduces a frameshift leading to the incorporation of 10 additional amino acids at the C terminus of sIL6R.A second mechanism for the generation of sIL6R is the proteolytic cleavage or 'shedding' of membrane-bound IL-6R. Two proteases ADAM10 and ADAM17 are thought to contribute to this (Briso et al. 2008). sIL6R can bind IL6 and stimulate cells that express gp130 but not IL6R alpha,
a process that is termed trans-signaling. This explains why many cells, including hematopoietic progenitor cells, neuronal cells, endothelial cells, smooth muscle cells, and embryonic stem cells, do not respond to IL6 alone, but show a remarkable response to IL6/sIL6R. It is clear that the trans-signaling pathway is responsible for the pro-inflammatory activities of IL6 whereas the membrane bound receptor governs regenerative and anti-inflammatory IL6 activities

LIF, CNTF, OSM, CTF1, CRLF1 and CLCF1 signal via IL6ST:LIFR heterodimeric receptor complexes (Taga & Kishimoto 1997, Mousa & Bakhiet 2013). OSM signals via a receptor complex consisting of IL6ST and OSMR. These cytokines play important roles in the regulation of complex cellular processes such as gene activation, proliferation and differentiation (Heinrich et al. 1998). 

Antibodies have been developed to inhibit IL6 activity for the treatment of inflammatory diseases (Kopf et al. 2010).
- [Oncogenic MAPK signaling]: The importance of the RAS/RAF/MAPK cascade in regulating cellular proliferation, differentiation and survival is highlighted by the fact that components of the pathway are mutated with high frequency in a large number of human cancers. Activating mutations in RAS are found in approximately one third of human cancers, while ~8% of tumors express an activated form of BRAF. RAS pathway activation is also achieved in a smaller subset of cancers by loss-of-function mutations in negative regulators of RAS signaling, such as the RAS GAP NF1(reviewed in Prior et al, 2012; Pylayeva-Gupta et al, 2011; Stephen et al, 2014; Lavoie and Therrien, 2015; Lito et al, 2013; Samatar and Poulikakos, 2014; Maertens and Cichowski, 2014).
- [DNA Damage/Telomere Stress Induced Senescence]: Reactive oxygen species (ROS), whose concentration increases in senescent cells due to oncogenic RAS-induced mitochondrial dysfunction (Moiseeva et al. 2009) or due to environmental stress, cause DNA damage in the form of double strand breaks (DSBs) (Yu and Anderson 1997). In addition, persistent cell division fueled by oncogenic signaling leads to replicative exhaustion, manifested in critically short telomeres (Harley et al. 1990, Hastie et al. 1990). Shortened telomeres are no longer able to bind the protective shelterin complex (Smogorzewska et al. 2000, de Lange 2005) and are recognized as damaged DNA. 
The evolutionarily conserved MRN complex, consisting of MRE11A (MRE11), RAD50 and NBN (NBS1) subunits, binds DSBs (Lee and Paull 2005) and shortened telomeres that are no longer protected by shelterin (Wu et al. 2007). Once bound to the DNA, the MRN complex recruits and activates ATM kinase (Lee and Paull 2005, Wu et al. 2007), leading to phosphorylation of ATM targets, including TP53 (p53) (Banin et al. 1998, Canman et al. 1998, Khanna et al. 1998). TP53, phosphorylated on serine S15 by ATM, binds the CDKN1A (also known as p21, CIP1 or WAF1) promoter and induces CDKN1A transcription (El-Deiry et al. 1993, Karlseder et al. 1999). CDKN1A inhibits the activity of CDK2, leading to G1/S cell cycle arrest (Harper et al. 1993, El-Deiry et al. 1993).
SMURF2 is upregulated in response to telomere attrition in human fibroblasts and induces senecscent phenotype through RB1 and TP53, independently of its role in TGF-beta-1 signaling (Zhang and Cohen 2004). The exact mechanism of SMURF2 involvement is senescence has not been elucidated.
- [Transcriptional Regulation by VENTX]: The VENTX (also known as VENT homeobox or VENTX2) gene is a member of the homeobox family of transcription factors. The ortholog of VENTX was first described in Xenopus where it participates in BMP and Nanog signaling pathways and controls dorsoventral mesoderm patterning (Onichtchouk et al. 1996, Scerbo et al. 2012). The zebrafish ortholog of VENTX is also involved in dorsoventral patterning in the early embryo (Imai et al. 2001). Rodents lack the VENTX ortholog (Zhong and Holland 2011). VENTX is expressed in human blood cells (Moretti et al. 2001) and appears to play an important role in hematopoiesis. The role of VENTX in hematopoiesis was first suggested based on its role in mesoderm patterning in Xenopus and zebrafish (Davidson and Zon 2000). VENTX promotes cell cycle arrest and differentiation of hematopoietic stem cells and/or progenitor cells (Wu, Gao, Ke, Giese and Zhu 2011, Wu et al. 2014). Ventx suppression leads to expansion of hematopoietic stem cells and multi-progenitor cells (Gao et, J. Biol.Chem, 2012). VENTX induces transcription of cell cycle inhibitors TP53 (p53) and p16INK4A and activates tumor suppressor pathways regulated by TP53 and p16INK4A (Wu, Gao, Ke, Hager et al. 2011), as well as macrophage colony stimulating factor receptor (CSF1R) (Wu, Gao, Ke, Giese and Zhu 2011) and inhibits transcription of cyclin D1 (CCND1) (Gao et al. 2010) and Interleukin-6 (IL6) (Wu et al. 2014). Chromatin immunoprecipitation showed that EGR3 transcription factor directly binds to the promoter of IL6 and IL8 genes (Baron VT et al, BJC 2015). While VENTX expression may suppress lymphocytic leukemia (Gao et al. 2010), high levels of VENTX have been reported in acute myeloid leukemia cells, with a positive effect on their proliferation (Rawat et al. 2010). Another homeobox transcription factor that regulates differentiation of hematopoietic stemm cells is DLX4 (Bon et al. 2015). Studies on colon cancer showed that VentX regulates tumor associated macrophages and reverts immune suppression in tumor microenvironment (Le et al. 2018). MEK1 is required for Xenopus Ventx2 asymmetric distribution during blastula cell division. Ventx2 inhibition by MEK1 is required for embryonic cell commitment (Scerbo et al, eLife, 2017). VENTX induces TP53-independent apoptosis in cancer cells (Gao H, Oncotarget, 2016). During Xenopus embryonic development, VENTX ortholog regulates transcription of the sox3 gene (Rogers et al. 2007) as well as the early neuronal gene zic3 (Umair et al. 2018).
- [Oncogene Induced Senescence]: Oncogene-induced senescence (OIS) is triggered by high level of RAS/RAF/MAPK signaling that can be caused, for example, by oncogenic mutations in RAS or RAF proteins, or by oncogenic mutations in growth factor receptors, such as EGFR, that act upstream of RAS/RAF/MAPK cascade. Oncogene-induced senescence can also be triggered by high transcriptional activity of E2F1, E2F2 or E2F3 which can be caused, for example, by the loss-of-function of RB1 tumor suppressor.

Oncogenic signals trigger transcription of CDKN2A locus tumor suppressor genes: p16INK4A and p14ARF. p16INK4A and p14ARF share exons 2 and 3, but are expressed from different promoters and use different reading frames (Quelle et al. 1995). Therefore, while their mRNAs are homologous and are both translationally inhibited by miR-24 microRNA (Lal et al. 2008, To et al. 2012), they share no similarity at the amino acid sequence level and perform distinct functions in the cell. p16INK4A acts as the inhibitor of cyclin-dependent kinases CDK4 and CDK6 which phosphorylate and inhibit RB1 protein thereby promoting G1 to S transition and cell cycle progression (Serrano et al. 1993). Increased p16INK4A level leads to hypophosphorylation of RB1, allowing RB1 to inhibit transcription of E2F1, E2F2 and E2F3-target genes that are needed for cell cycle progression, which results in cell cycle arrest in G1 phase. p14-ARF binds and destabilizes MDM2 ubiquitin ligase (Zhang et al. 1998), responsible for ubiquitination and degradation of TP53 (p53) tumor suppressor protein (Wu et al. 1993, Fuchs et al. 1998, Fang et al. 2000). Therefore, increased p14-ARF level leads to increased level of TP53 and increased expression of TP53 target genes, such as p21, which triggers p53-mediated cell cycle arrest and, depending on other factors, may also lead to p53-mediated apoptosis. CDKN2B locus, which encodes an inhibitor of CDK4 and CDK6, p15INK4B, is located in the vicinity of CDKN2A locus, at the chromosome band 9p21. p15INK4B, together with p16INK4A, contributes to senescence of human T-lymphocytes (Erickson et al. 1998) and mouse fibroblasts (Malumbres et al. 2000). SMAD3, activated by TGF-beta-1 signaling, controls senescence in the mouse multistage carcinogenesis model through regulation of MYC and p15INK4B gene expression (Vijayachandra et al. 2003). TGF-beta-induced p15INK4B expression is also important for the senescence of hepatocellular carcinoma cell lines (Senturk et al. 2010).
MAP kinases MAPK1 (ERK2) and MAPK3 (ERK1), which are activated by RAS signaling, phosphorylate ETS1 and ETS2 transcription factors in the nucleus (Yang et al. 1996, Seidel et al. 2002, Foulds et al. 2004, Nelson et al. 2010). Phosphorylated ETS1 and ETS2 are able to bind RAS response elements (RREs) in the CDKN2A locus and stimulate p16INK4A transcription (Ohtani et al. 2004). At the same time, activated ERKs (MAPK1 i.e. ERK2 and MAPK3 i.e. ERK1) phosphorylate ERF,
the repressor of ETS2 transcription, which leads to translocation of ERF to the cytosol and increased transcription of ETS2 (Sgouras et al. 1995, Le Gallic et al. 2004). ETS2 can be sequestered and inhibited by binding to ID1, resulting in inhibition of p16INK4A transcription (Ohtani et al. 2004).

Transcription of p14ARF is stimulated by binding of E2F transcription factors (E2F1, E2F2 or E2F3) in complex with SP1 to p14ARF promoter (Parisi et al. 2002).

Oncogenic RAS signaling affects mitochondrial metabolism through an unknown mechanism, leading to increased generation of reactive oxygen species (ROS), which triggers oxidative stress induced senescence pathway. In addition, increased rate of cell division that is one of the consequences of oncogenic signaling, leads to telomere shortening which acts as another senescence trigger.
While OIS has been studied to considerable detail in cultured cells, establishment of in vivo role of OIS has been difficult due to lack of specific biomarkers and its interconnectedness with other senescence pathways (Baek and Ryeom 2017, reviewed in Sharpless and Sherr 2015).
- [Oxidative Stress Induced Senescence]: Oxidative stress, caused by increased concentration of reactive oxygen species (ROS) in the cell, can happen as a consequence of mitochondrial dysfunction induced by the oncogenic RAS (Moiseeva et al. 2009) or independent of oncogenic signaling. Prolonged exposure to interferon-beta (IFNB, IFN-beta) also results in ROS increase (Moiseeva et al. 2006). ROS oxidize thioredoxin (TXN), which causes TXN to dissociate from the N-terminus of MAP3K5 (ASK1), enabling MAP3K5 to become catalytically active (Saitoh et al. 1998). ROS also stimulate expression of Ste20 family kinases MINK1 (MINK) and TNIK through an unknown mechanism, and MINK1 and TNIK positively regulate MAP3K5 activation (Nicke et al. 2005).
 
MAP3K5 phosphorylates and activates MAP2K3 (MKK3) and MAP2K6 (MKK6) (Ichijo et al. 1997, Takekawa et al. 2005), which act as p38 MAPK kinases, as well as MAP2K4 (SEK1) (Ichijo et al. 1997, Matsuura et al. 2002), which, together with MAP2K7 (MKK7), acts as a JNK kinase.
 
MKK3 and MKK6 phosphorylate and activate p38 MAPK alpha (MAPK14) and beta (MAPK11) (Raingeaud et al. 1996), enabling p38 MAPKs to phosphorylate and activate MAPKAPK2 (MK2) and MAPKAPK3 (MK3) (Ben-Levy et al. 1995, Clifton et al. 1996, McLaughlin et al. 1996, Sithanandam et al. 1996, Meng et al. 2002, Lukas et al. 2004, White et al. 2007), as well as MAPKAPK5 (PRAK) (New et al. 1998 and 2003, Sun et al. 2007).
 
Phosphorylation of JNKs (MAPK8, MAPK9 and MAPK10) by MAP3K5-activated MAP2K4 (Deacon and Blank 1997, Fleming et al. 2000) allows JNKs to migrate to the nucleus (Mizukami et al. 1997) where they phosphorylate JUN. Phosphorylated JUN binds FOS phosphorylated by ERK1 or ERK2, downstream of activated RAS (Okazaki and Sagata 1995, Murphy et al. 2002), forming the activated protein 1 (AP-1) complex (FOS:JUN heterodimer) (Glover and Harrison 1995, Ainbinder et al. 1997). 
 
Activation of p38 MAPKs and JNKs downstream of MAP3K5 (ASK1) ultimately converges on transcriptional regulation of CDKN2A locus. In dividing cells, nucleosomes bound to the CDKN2A locus are trimethylated on lysine residue 28 of histone H3 (HIST1H3A) by the Polycomb repressor complex 2 (PRC2), creating the H3K27Me3 (Me3K-28-HIST1H3A) mark (Bracken et al. 2007, Kotake et al. 2007). The expression of Polycomb constituents of PRC2 (Kuzmichev et al. 2002) - EZH2, EED and SUZ12 - and thereby formation of the PRC2, is positively regulated in growing cells by E2F1, E2F2 and E2F3 (Weinmann et al. 2001, Bracken et al. 2003). H3K27Me3 mark serves as a docking site for the Polycomb repressor complex 1 (PRC1) that contains BMI1 (PCGF4) and is therefore named PRC1.4, leading to the repression of transcription of p16INK4A and p14ARF from the CDKN2A locus, where PCR1.4 mediated repression of p14ARF transcription in humans may be context dependent (Voncken et al. 2005, Dietrich et al. 2007, Agherbi et al. 2009, Gao et al. 2012). MAPKAPK2 and MAPKAPK3,